# Carotenoid biosynthesis - Polyangium aurulentum
KEGG pathway pauu00906
Organism: Polyangium aurulentum (Prokaryotes > Bacteria > Myxococcota > Polyangium)
Derived from the reference map by orthology, which does not show that the pathway is active here.
Class: Metabolism > Metabolism of terpenoids and polyketides

## Lycopene biosynthesis, geranylgeranyl-PP => lycopene (module M00097, complete in this genome)
1) Geranylgeranyl diphosphate => Prephytoene diphosphate. 2 Geranylgeranyl diphosphate <=> Diphosphate + Prephytoene diphosphate (R02065, EC 2.5.1.32). Catalysed by 15-cis-phytoene synthase: E8A73_015985.
2) Prephytoene diphosphate => 15-cis-Phytoene. Prephytoene diphosphate <=> Diphosphate + 15-cis-Phytoene (R04218, EC 2.5.1.32). Catalysed by 15-cis-phytoene synthase: E8A73_015985.
3) 15-cis-Phytoene => 15,9'-dicis-Phytofluene. Reaction R09653. No gene is listed for this step.
4) 15,9'-dicis-Phytofluene => 9,15,9'-tricis-zeta-Carotene. Reaction R09654. No gene is listed for this step.
5) 9,15,9'-tricis-zeta-Carotene => 9,9'-dicis-zeta-Carotene. Reaction R09655. No gene is listed for this step.
6) 9,9'-dicis-zeta-Carotene => 7,9,9'-tricis-Neurosporene. Reaction R09656. No gene is listed for this step.
7) 7,9,9'-tricis-Neurosporene => 7,9,7',9'-tetracis-Lycopene. Reaction R09658. No gene is listed for this step.
8) 7,9,7',9'-tetracis-Lycopene => Lycopene. Reaction R07512. No gene is listed for this step.
9) From the product of step 2: 15-cis-Phytoene => all-trans-Phytofluene. 15-cis-Phytoene + Acceptor <=> all-trans-Phytofluene + Reduced acceptor (R09692, EC 1.3.99.28, 1.3.99.29, 1.3.99.31). Catalysed by phytoene desaturase: E8A73_015990.
10) all-trans-Phytofluene => all-trans-zeta-Carotene. all-trans-Phytofluene + Acceptor <=> all-trans-zeta-Carotene + Reduced acceptor (R04787, EC 1.3.99.28, 1.3.99.29, 1.3.99.31). Catalysed by phytoene desaturase: E8A73_015990.
11) all-trans-zeta-Carotene => all-trans-Neurosporene. all-trans-zeta-Carotene + Reduced acceptor + Oxygen <=> all-trans-Neurosporene + 2 H2O + Acceptor (R04798, EC 1.3.99.26, 1.3.99.28, 1.3.99.31). Catalysed by phytoene desaturase: E8A73_015990.
12) all-trans-Neurosporene => Lycopene. all-trans-Neurosporene + Reduced acceptor + Oxygen <=> Lycopene + Acceptor + 2 H2O (R04800, EC 1.3.99.26, 1.3.99.31). Catalysed by phytoene desaturase: E8A73_015990.

## Zeaxanthin biosynthesis, lycopene => beta-carotene => zeaxanthin (module M01045, complete in this genome)
1) Lycopene <=> gamma-Carotene (R05341, EC 5.5.1.19). Catalysed by lycopene cyclase CruA: E8A73_015980.
2) gamma-Carotene <=> beta-Carotene (R03824, EC 5.5.1.19). Catalysed by lycopene cyclase CruA: E8A73_015980.
3) beta-Carotene => beta-Cryptoxanthin. beta-Carotene + 2 Reduced ferredoxin + H+ + Oxygen <=> beta-Cryptoxanthin + 2 Oxidized ferredoxin + H2O (R07558, EC 1.14.15.24). Catalysed by beta-carotene 3-hydroxylase: E8A73_015965.
4) beta-Cryptoxanthin => Zeaxanthin. beta-Cryptoxanthin + 2 Reduced ferredoxin + H+ + Oxygen <=> Zeaxanthin + 2 Oxidized ferredoxin + H2O (R07559, EC 1.14.15.24). Catalysed by beta-carotene 3-hydroxylase: E8A73_015965.

## Spirilloxanthin biosynthesis, bacteria, lycopene => spirilloxanthin (module M01039, partly present)
1) Lycopene => 1-Hydroxy-1,2-dihydrolycopene. Lycopene + H2O <=> 1-Hydroxy-1,2-dihydrolycopene (R07519, EC 4.2.1.131). Catalysed by carotenoid 1,2-hydratase: E8A73_015955.
2) 1-Hydroxy-1,2-dihydrolycopene => 3,4-Dehydrorhodopin. 1-Hydroxy-1,2-dihydrolycopene + Acceptor <=> 3,4-Dehydrorhodopin + Reduced acceptor (R07520, EC 1.3.99.27). Catalysed by 1-hydroxycarotenoid 3,4-desaturase: crtI (E8A73_015950).
3) 3,4-Dehydrorhodopin => Anhydrorhodovibrin. Reaction R07521. No gene is listed for this step.
4) Anhydrorhodovibrin => Rhodovibrin. Anhydrorhodovibrin + H2O <=> Rhodovibrin (R07522, EC 4.2.1.131). Catalysed by carotenoid 1,2-hydratase: E8A73_015955.
5) Rhodovibrin <=> Hydroxyspirilloxanthin (R07523, EC 1.3.99.27). Catalysed by 1-hydroxycarotenoid 3,4-desaturase: crtI.
6) Hydroxyspirilloxanthin => Spirilloxanthin. Reaction R07524. No gene is listed for this step.

## Further reactions
  gamma-Carotene => 1'-Hydroxy-gamma-carotene. gamma-Carotene + H2O <=> 1'-Hydroxy-gamma-carotene (R07516, EC 4.2.1.131). Catalysed by carotenoid 1,2-hydratase: E8A73_015955.
  alpha-Carotene => Zeinoxanthin. alpha-Carotene + 2 Reduced ferredoxin + H+ + Oxygen <=> Zeinoxanthin + 2 Oxidized ferredoxin + H2O (R07530, EC 1.14.15.24). Catalysed by beta-carotene 3-hydroxylase: E8A73_015965.
  Canthaxanthin => Phoenicoxanthin. Canthaxanthin + 2 Reduced ferredoxin + H+ + Oxygen <=> Phoenicoxanthin + 2 Oxidized ferredoxin + H2O (R07568, EC 1.14.15.24). Catalysed by beta-carotene 3-hydroxylase: E8A73_015965.
  Phoenicoxanthin => Astaxanthin. Phoenicoxanthin + 2 Reduced ferredoxin + H+ + Oxygen <=> Astaxanthin + 2 Oxidized ferredoxin + H2O (R07572, EC 1.14.15.24). Catalysed by beta-carotene 3-hydroxylase: E8A73_015965.
  Prephytoene diphosphate => 15-cis-Phytoene. Prephytoene diphosphate <=> all-trans-Phytoene + Diphosphate (R07270, EC 2.5.1.32). Catalysed by 15-cis-phytoene synthase: E8A73_015985.
  all-trans-Neurosporene => Chloroxanthin. all-trans-Neurosporene + H2O <=> Chloroxanthin (R07532, EC 4.2.1.131). Catalysed by carotenoid 1,2-hydratase: E8A73_015955.
  Chloroxanthin <=> Demethylspheroidene (R07534, EC 1.3.99.27). Catalysed by 1-hydroxycarotenoid 3,4-desaturase: crtI.
  Spheroidene => Hydroxyspheroidene. Spheroidene + H2O <=> Hydroxyspheroidene (R07536, EC 4.2.1.131). Catalysed by carotenoid 1,2-hydratase: E8A73_015955.
  Spheroidenone => Hydroxyspheroidenone. Spheroidenone + H2O <=> Hydroxyspheroidenone (R07539, EC 4.2.1.131). Catalysed by carotenoid 1,2-hydratase: E8A73_015955.
  3,4-Dihydroanhydrorhodovibrin => 3',4'-Dihydrorhodovibrin. 3,4-Dihydroanhydrorhodovibrin + H2O <=> 3',4'-Dihydrorhodovibrin (R07528, EC 4.2.1.131). Catalysed by carotenoid 1,2-hydratase: E8A73_015955.
  Chlorobactene => Hydroxychlorobactene. Chlorobactene + H2O <=> Hydroxychlorobactene (R07543, EC 4.2.1.131). Catalysed by carotenoid 1,2-hydratase: E8A73_015955.
  1'-Hydroxy-gamma-carotene <=> 1'-Hydroxytorulene (R07517, EC 1.14.99.-). Catalysed by 1-hydroxycarotenoid 3,4-desaturase: crtI.
  alpha-Cryptoxanthin => Lutein. alpha-Cryptoxanthin + 2 Reduced ferredoxin + H+ + Oxygen <=> Lutein + 2 Oxidized ferredoxin + H2O (R07851, EC 1.14.15.24). Catalysed by beta-carotene 3-hydroxylase: E8A73_015965.
  Echinenone => 3'-Hydroxyechinenone. Echinenone + 2 Reduced ferredoxin + H+ + Oxygen <=> 3'-Hydroxyechinenone + 2 Oxidized ferredoxin + H2O (R07561, EC 1.14.15.24). Catalysed by beta-carotene 3-hydroxylase: E8A73_015965.
  3'-Hydroxyechinenone => Adonixanthin. 3'-Hydroxyechinenone + 2 Reduced ferredoxin + H+ + Oxygen <=> Adonixanthin + 2 Oxidized ferredoxin + H2O (R07569, EC 1.14.15.24). Catalysed by beta-carotene 3-hydroxylase: E8A73_015965.
  Echinenone => 3-Hydroxyechinenone. Echinenone + 2 Reduced ferredoxin + H+ + Oxygen <=> 3-Hydroxyechinenone + 2 Oxidized ferredoxin + H2O (R07562, EC 1.14.15.24). Catalysed by beta-carotene 3-hydroxylase: E8A73_015965.
  3-Hydroxyechinenone => Adonixanthin. 3-Hydroxyechinenone + 2 Reduced ferredoxin + H+ + Oxygen <=> Adonixanthin + 2 Oxidized ferredoxin + H2O (R07570, EC 1.14.15.24). Catalysed by beta-carotene 3-hydroxylase: E8A73_015965.

## Modules complete in this genome
  Lycopene biosynthesis, geranylgeranyl-PP => lycopene (M00097)
  Zeaxanthin biosynthesis, lycopene => beta-carotene => zeaxanthin (M01045)
